Carotenoid biosynthesis - Chenopodium quinoa (quinoa)
KEGG pathway cqi00906
Organism: Chenopodium quinoa (quinoa) (Eukaryotes > Plants > Eudicots > Goosefoot family)
Genes are placed on KEGG's reference pathway by orthology. The organism may not use every step.
Only part of this genome's gene assignments is listed here.
Class: Metabolism > Metabolism of terpenoids and polyketides

[Zeaxanthin biosynthesis, lycopene => beta-carotene => zeaxanthin (module M01045, complete in this genome)]
1. Lycopene <=> gamma-Carotene (R05341, EC 5.5.1.19). Catalysed by lycopene beta-cyclase: 110710527, 110712816.
2. gamma-Carotene <=> beta-Carotene (R03824, EC 5.5.1.19). Catalysed by lycopene beta-cyclase: 110710527, 110712816.
3. beta-Carotene => beta-Cryptoxanthin. beta-Carotene + 2 Reduced ferredoxin + H+ + Oxygen <=> beta-Cryptoxanthin + 2 Oxidized ferredoxin + H2O (R07558, EC 1.14.-.-). Catalysed by beta-ring hydroxylase: 110736478.
4. beta-Cryptoxanthin => Zeaxanthin. beta-Cryptoxanthin + 2 Reduced ferredoxin + H+ + Oxygen <=> Zeaxanthin + 2 Oxidized ferredoxin + H2O (R07559, EC 1.14.-.-). Catalysed by beta-ring hydroxylase: 110736478.

[Lutein biosynthesis, plants, lycopene => lutein (module M01040, partly present)]
1. Lycopene <=> delta-Carotene (R06963, EC 5.5.1.18). Catalysed by lycopene epsilon-cyclase: 110683040.
2. delta-Carotene <=> alpha-Carotene (R06962, EC 5.5.1.19). Catalysed by lycopene beta-cyclase: 110710527, 110712816.
3. alpha-Carotene => Zeinoxanthin. alpha-Carotene + 2 Reduced ferredoxin + H+ + Oxygen <=> Zeinoxanthin + 2 Oxidized ferredoxin + H2O (R07530, EC 1.14.-.-). Catalysed by beta-ring hydroxylase: 110736478.
4. Zeinoxanthin => Lutein. Reaction R07531.

[Further reactions]
- Geranylgeranyl diphosphate => Prephytoene diphosphate. 2 Geranylgeranyl diphosphate <=> Diphosphate + Prephytoene diphosphate (R02065, EC 2.5.1.32). Catalysed by 15-cis-phytoene synthase: 110695912, 110737167.
- Prephytoene diphosphate => 15-cis-Phytoene. Prephytoene diphosphate <=> Diphosphate + 15-cis-Phytoene (R04218, EC 2.5.1.32). Catalysed by 15-cis-phytoene synthase: 110695912, 110737167.
- 9,15,9'-tricis-zeta-Carotene <=> 9,9'-dicis-zeta-Carotene (R09655, EC 5.2.1.12). Catalysed by zeta-carotene isomerase: 110714736.
- 7,9,7',9'-tetracis-Lycopene <=> Lycopene (R07512, EC 5.2.1.13). Catalysed by prolycopene isomerase: 110688863.
- Prephytoene diphosphate => 15-cis-Phytoene. Prephytoene diphosphate <=> all-trans-Phytoene + Diphosphate (R07270, EC 2.5.1.32). Catalysed by 15-cis-phytoene synthase: 110695912, 110737167.
- all-trans-Neurosporene <=> beta-Zeacarotene (R04801, EC 5.5.1.19). Catalysed by lycopene beta-cyclase: 110710527, 110712816.
- beta-Zeacarotene <=> 7,8-Dihydro-beta-carotene (R07856, EC 5.5.1.19). Catalysed by lycopene beta-cyclase: 110710527, 110712816.
- delta-Carotene <=> epsilon-Carotene (R07840, EC 5.5.1.18). Catalysed by lycopene epsilon-cyclase: 110683040.
- beta-Carotene <=> 9-cis-beta-Carotene (R10282, EC 5.2.1.14). Catalysed by beta-carotene isomerase: 110734135.

[Modules complete in this genome]
- Zeaxanthin biosynthesis, lycopene => beta-carotene => zeaxanthin (M01045)
